Organism: Zea mays
Source: MapMan bin assignment (MapMan store resource 537)

Arginine decarboxylase (2):
LOC103638134, LOC100193626

Agmatine iminohydrolase (1):
LOC100280344

N-carbamoylputrescine amidohydrolase (1):
- LOC100282130 (uncharacterized LOC100282130)

MapMan bin: Polyamine metabolism > putrescine biosynthesis > plastidial/nuclear pathway
Identifier: 8.1.1
Parent bin: Polyamine metabolism > putrescine biosynthesis
Child terms with annotated genes: Polyamine metabolism > putrescine biosynthesis > plastidial/nuclear pathway > arginine decarboxylase (2); Polyamine metabolism > putrescine biosynthesis > plastidial/nuclear pathway > agmatine iminohydrolase (1); Polyamine metabolism > putrescine biosynthesis > plastidial/nuclear pathway > N-carbamoylputrescine amidohydrolase (1)
